A KEGG organism pathway
Organism: Exiguobacterium sp. U13-1 (Prokaryotes > Bacteria > Bacilli > Exiguobacterium)
Derived from the reference map by orthology, which does not show that the pathway is active here.

Reactions
* 1-Hydroxymethylnaphthalene => 1-Naphthaldehyde. 1-Hydroxymethylnaphthalene + NAD+ <=> 1-Naphthaldehyde + NADH + H+ (R06917, EC 1.1.1.1). Catalysed by alcohol dehydrogenase: ESP131_11615; S-(hydroxymethyl)glutathione dehydrogenase / alcohol dehydrogenase: ESP131_14335; acetaldehyde dehydrogenase / alcohol dehydrogenase: ESP131_08755.
* (2-Naphthyl)methanol => 2-Naphthaldehyde. (2-Naphthyl)methanol + NAD+ <=> 2-Naphthaldehyde + NADH + H+ (R06927, EC 1.1.1.1). Catalysed by alcohol dehydrogenase: ESP131_11615; S-(hydroxymethyl)glutathione dehydrogenase / alcohol dehydrogenase: ESP131_14335; acetaldehyde dehydrogenase / alcohol dehydrogenase: ESP131_08755.

Name of this pathway: Naphthalene degradation - Exiguobacterium sp. U13-1
KEGG pathway exu00626
Class: Metabolism > Xenobiotics biodegradation and metabolism
